Asparagine biosynthesis III

Organism: Zea mays ver5
Source: Plant Reactome R-ZMY-1119354; GO: L-asparagine biosynthetic process (GO:0070981)

Inferred computationally, by protein orthology, from the curated rice pathway; names of forms and residue numbers follow that pathway's proteins.

Parent pathway: Amino acid biosynthesis

Steps (the source gives no order):

Reaction 1: Formation of L-Asn catalyzed by asparagine synthase
Equation: L-Gln + L-Asp + ATP + H2O -> PPi + L-Glu + L-Asn + AMP
Takes place in: cytosol
Catalysed by: asparagine synthetase, asparagine synthase (glutamine-hydrolyzing) activity (EC 6.3.5.4)
Where:
  L-Gln = L-glutamine zwitterion
  L-Asp = L-aspartate(1-)
  L-Glu = L-glutamate(1-)
  L-Asn = L-asparagine zwitterion
  asparagine synthetase = any of Zm00001eb380080, Homologues of asparagine synthetase
  Homologues of asparagine synthetase = any of Zm00001eb013430, Zm00001eb396990
Follows, from another pathway: Aspartate aminotransferase (in Aspartate biosynthesis I)

Reaction 2: Aspartate--ammonia ligase
Equation: L-Asp + NH3 + ATP -> PPi + L-Asn + AMP
Takes place in: cytosol
Catalysed by: asparagine synthetase, aspartate-ammonia ligase activity (EC 6.3.1.1)

Members (3): Zm00001eb013430, Zm00001eb380080, Zm00001eb396990